Chorismate biosynthesis in Photobacterium ganghwense

Class: Metabolic intermediate biosynthesis. Proteins placed by automatic annotation (unreviewed entries).

Sub-pathway: chorismate from D-erythrose 4-phosphate and phosphoenolpyruvate
Step 1 of 7: 3-deoxy-7-phosphoheptulonate synthase (EC 2.5.1.54). Genes: ABT57_19330 (A0A0J1H435), ABT57_17560 (A0A0J1H7L3), ABT57_12160 (A0A0J1HA90), ABT57_06115 (A0A0J1HET4)
  D-erythrose 4-phosphate + phosphoenolpyruvate + H2O = 7-phospho-2-dehydro-3-deoxy-D-arabino-heptonate + phosphate [RHEA:14717]
Step 2 of 7: 3-dehydroquinate synthase (EC 4.2.3.4). Genes: aroB (ABT57_20665, A0A0J1H1B9)
  7-phospho-2-dehydro-3-deoxy-D-arabino-heptonate = 3-dehydroquinate + phosphate [RHEA:21968]
Step 3 of 7: 3-dehydroquinate dehydratase (EC 4.2.1.10). Genes: aroQ (ABT57_10890, A0A0J1HDJ1)
  3-dehydroquinate = 3-dehydroshikimate + H2O [RHEA:21096]
Step 4 of 7: shikimate dehydrogenase (NADP(+)) (EC 1.1.1.25). Genes: aroE (ABT57_22255, A0A0J1GZD2)
  shikimate + NADP(+) = 3-dehydroshikimate + NADPH + H(+) [RHEA:17737]
Step 5 of 7: shikimate kinase (EC 2.7.1.71). Genes: aroK (ABT57_20670, A0A0J1H1G5)
  shikimate + ATP = 3-phosphoshikimate + ADP + H(+) [RHEA:13121]
Step 6 of 7: 3-phosphoshikimate 1-carboxyvinyltransferase (EC 2.5.1.19). Genes: aroA (ABT57_01130, A0A0J1KAP1)
  3-phosphoshikimate + phosphoenolpyruvate = 5-O-(1-carboxyvinyl)-3-phosphoshikimate + phosphate [RHEA:21256]
Step 7 of 7: chorismate synthase (EC 4.2.3.5). Genes: aroC (ABT57_21790, A0A0J1H0G1)
  5-O-(1-carboxyvinyl)-3-phosphoshikimate = chorismate + phosphate [RHEA:21020]
